Carbohydrate-active enzymes of one genome, by CAZy family (locus or protein name [GenBank protein]).
Glycoside Hydrolases (GH) in 49 proteins; GlycosylTransferases (GT) in 45 proteins; Carbohydrate Esterases (CE) in 3 proteins; Carbohydrate-Binding Modules (CBM) in 13 proteins

GH1 (2): FOC18_21285 [QGR31075.1]; FOC18_17700 [QGR30400.1]
GH2 (1): FOC18_20870 (UidA) [QGR30996.1]
GH3 (2): FOC18_08220 (NagZ) [QGR28662.1]; FOC18_02965 (BglX) [QGR27686.1]
GH4 (2): FOC18_07365 [QGR28501.1]; FOC18_15085 (MelA) [QGR29936.1]
GH8 (1): FOC18_18465 (BcsZ) [QGR30542.1]
GH13 (4): FOC18_14260 (TreC) [QGR29780.1]; FOC18_06130 (TreY) [QGR28263.1]; FOC18_03965 (AmyA) [QGR27867.1]; FOC18_18230 [QGR30500.1]
GH18+CBM5 (1): FOC18_13455 [QGR29634.1]
GH19 (1): FOC18_07960 [QGR28611.1]
GH19+CBM73 (1): FOC18_12375 [QGR29430.1]
GH23 (5): FOC18_01055 (MltF) [QGR27331.1]; FOC18_00090 (IagB) [QGR27156.1]; FOC18_20985 (MltC) [QGR31017.1]; FOC18_13635 (SltY) [QGR29668.1]; FOC18_04830 (EmtA) [QGR28024.1]
GH23+CBM50+CBM50 (1): FOC18_12240 (MltD) [QGR29409.1]
GH24 (1): FOC18_18525 (fragment) [QGR30554.1]
GH30 (1): FOC18_14395 (SrfJ) [QGR29807.1]
GH31 (3): FOC18_13345 [QGR29613.1]; FOC18_17820 (YicI) [QGR30420.1]; FOC18_16480 [QGR30186.1]
GH33 (1): FOC18_07695 [QGR28563.1]
GH37 (2): FOC18_04845 (TreA) [QGR31259.1]; FOC18_18535 (TreF) [QGR30556.1]
GH43 (1): FOC18_12800 [QGR29513.1]
GH73 (2): FOC18_18235 [QGR30501.1]; FOC18_08375 (FlgJ) [QGR28693.1]
GH77 (1): FOC18_18930 (MalQ) [QGR30631.1]
GH102 (1): FOC18_21595 (MltA) [QGR31133.1]
GH103 (1): FOC18_00320 (MltB) [QGR27202.1]
GH104 (1): FOC18_16165 [QGR30125.1]
GH105 (1): FOC18_04220 [QGR27913.1]
GH108 (2): FOC18_13465 [QGR29636.1]; FOC18_07765 [QGR28576.1]
GH127 (1): FOC18_18155 [QGR30485.1]
GH186 (2): FOC18_08535 (MdoG) [QGR28724.1]; FOC18_05795 [QGR28202.1]
GHnc (2): FOC18_17555 [QGR30372.1]; FOC18_08270 (YceG) [QGR28672.1]
GT1 (1): FOC18_00610 [QGR27252.1]
GT2 (9): FOC18_03245 (WcaE) [QGR27739.1]; FOC18_10160 [QGR29025.1]; FOC18_18455 (BcsA) [QGR30540.1]; FOC18_08530 (MdoH) [QGR28723.1]; FOC18_02410 (ArnC) [QGR27581.1]; FOC18_18025 [QGR30459.1]; FOC18_10180 [QGR29029.1]; FOC18_03225 (WcaA) [QGR27735.1]; FOC18_03350 [QGR27760.1]
GT4 (8): FOC18_03270 (WcaI) [QGR27744.1]; FOC18_17965 (WaaB) [QGR31354.1]; FOC18_17950 [QGR30445.1]; FOC18_17990 [QGR30452.1]; FOC18_03345 [QGR27759.1]; FOC18_03300 (WcaL) [QGR27750.1]; FOC18_03235 (WcaC) [QGR27737.1]; FOC18_10175 [QGR29028.1]
GT5 (1): FOC18_18870 (GlgA) [QGR30620.1]
GT8 (2): FOC18_17975 (RfaJ) [QGR30449.1]; FOC18_17970 (WaaO) [QGR30448.1]
GT9 (3): FOC18_17945 (RfaQ) [QGR30444.1]; FOC18_18000 (RfaC) [QGR30454.1]; FOC18_18005 (RfaF) [QGR30455.1]
GT19 (1): FOC18_12395 (LpxB) [QGR29434.1]
GT20 (1): FOC18_04135 (OtsA) [QGR27897.1]
GT26 (1): FOC18_16910 (RffM) [QGR30257.1]
GT28 (1): FOC18_12910 (MurG) [QGR29533.1]
GT30 (1): FOC18_17940 [QGR30443.1]
GT35 (2): FOC18_18925 (MalP) [QGR30630.1]; FOC18_18875 [QGR30621.1]
GT51 (4): FOC18_01230 (PbpC) [QGR27366.1]; FOC18_19865 (MtgA) [QGR30808.1]; FOC18_19030 (MrcA) [QGR30651.1]; FOC18_12560 (MrcB) [QGR29466.1]
GT52 (1): FOC18_17960 [QGR30447.1]
GT56 (1): FOC18_16920 [QGR30259.1]
GT73 (1): FOC18_17985 (WaaZ) [QGR30451.1]
GT83 (1): FOC18_02395 (ArnT) [QGR27578.1]
GT119 (2): FOC18_12915 (FtsW) [QGR29534.1]; FOC18_10555 (MrdB) [QGR29094.1]
GT120 (1): FOC18_16915 (WzyE) [QGR30258.1]
GT121 (1): FOC18_17995 (RfaL) [QGR30453.1]
GTnc (2): FOC18_10155 [QGR29024.1]; FOC18_15695 [QGR30044.1]
CE8 (1): FOC18_09860 [QGR28977.1]
CE9 (1): FOC18_10370 (NagA) [QGR29065.1]
CE11 (1): FOC18_12880 (LpxC) [QGR29527.1]
CBM34+GH13 (1): FOC18_11555 (MalZ) [QGR29286.1]
CBM48+GH13 (4): FOC18_18860 (GlgX) [QGR30618.1]; FOC18_06125 (TreZ) [QGR28262.1]; FOC18_18855 (GlgB) [QGR30617.1]; FOC18_06135 (GlgX) [QGR28264.1]
CBM50 (4): FOC18_21350 [QGR31088.1]; FOC18_04325 (MepM) [QGR27933.1]; FOC18_21915 (NlpD) [QGR31196.1]; FOC18_00510 (LysM) [QGR27233.1]
CBM96 (1): FOC18_15030 [QGR29925.1]

The entry described above is Salmonella enterica FDAARGOS_710.